MapMan bin: Protein biosynthesis > mRNA quality control > NMD Nonsense-Mediated Decay > co-effector protein (UPF3)
Species: Daucus carota
Database: MapMan bin assignment (PLAZA 5.0)
Identifier: 17.3.2.5
Parent bin: Protein biosynthesis > mRNA quality control > NMD Nonsense-Mediated Decay

Genes assigned to this bin (2):
- DCAR_029162
- DCAR_006663
